Chorismate biosynthesis in Paludisphaera borealis

Class: Metabolic intermediate biosynthesis. Proteins placed by automatic annotation (unreviewed entries).

Sub-pathway: chorismate from D-erythrose 4-phosphate and phosphoenolpyruvate
Step 2 of 7: 3-dehydroquinate synthase (EC 4.2.3.4). Genes: aroB (BSF38_01437, A0A1U7CM39)
  7-phospho-2-dehydro-3-deoxy-D-arabino-heptonate = 3-dehydroquinate + phosphate [RHEA:21968]
Step 3 of 7: 3-dehydroquinate dehydratase (EC 4.2.1.10); shikimate dehydrogenase (NADP(+)) (EC 1.1.1.25). Genes: aroE_2 (BSF38_04895, A0A1U7CWN1)
  3-dehydroquinate = 3-dehydroshikimate + H2O [RHEA:21096]
  shikimate + NADP(+) = 3-dehydroshikimate + NADPH + H(+) [RHEA:17737]
Step 4 of 7: shikimate dehydrogenase (NADP(+)) (EC 1.1.1.25). Genes: aroE_1 (BSF38_02189, A0A1U7CP56)
  shikimate + NADP(+) = 3-dehydroshikimate + NADPH + H(+) [RHEA:17737]
Step 5 of 7: shikimate kinase (EC 2.7.1.71). Genes: aroK (BSF38_04896, A0A1U7CWK8)
  shikimate + ATP = 3-phosphoshikimate + ADP + H(+) [RHEA:13121]
Step 6 of 7: 3-phosphoshikimate 1-carboxyvinyltransferase (EC 2.5.1.19). Genes: aroA (BSF38_05534, A0A1U7CYG5)
  3-phosphoshikimate + phosphoenolpyruvate = 5-O-(1-carboxyvinyl)-3-phosphoshikimate + phosphate [RHEA:21256]
Step 7 of 7: chorismate synthase (EC 4.2.3.5). Genes: aroC (BSF38_04275, A0A1U7CV19)
  5-O-(1-carboxyvinyl)-3-phosphoshikimate = chorismate + phosphate [RHEA:21020]
